# Chromatin organisation > DNA methylation > ROS1-mediated DNA demethylation > ROS1-recruitment complex

Organism: Pisum sativum
Source: MapMan bin assignment (PLAZA 5.0)

Chromatin organisation > DNA methylation > ROS1-mediated DNA demethylation > ROS1-recruitment complex > methylation reader component MBD7 (2):
Psat5g284080, Psat5g284120

Chromatin organisation > DNA methylation > ROS1-mediated DNA demethylation > ROS1-recruitment complex > component IDM1 (1):
Psat5g238000

Chromatin organisation > DNA methylation > ROS1-mediated DNA demethylation > ROS1-recruitment complex > component IDM2/IDM3 (2):
Psat0s1377g0240, Psat5g246760

Chromatin organisation > DNA methylation > ROS1-mediated DNA demethylation > ROS1-recruitment complex > transposon-derived factor HDP1 (1):
Psat7g030440

Chromatin organisation > DNA methylation > ROS1-mediated DNA demethylation > ROS1-recruitment complex > transposon-derived factor HDP2 (1):
- Psat6g033160

Identifier: 12.5.3.2
Parent bin: Chromatin organisation > DNA methylation > ROS1-mediated DNA demethylation
Child terms with annotated genes: Chromatin organisation > DNA methylation > ROS1-mediated DNA demethylation > ROS1-recruitment complex > methylation reader component MBD7 (2); Chromatin organisation > DNA methylation > ROS1-mediated DNA demethylation > ROS1-recruitment complex > component IDM1 (1); Chromatin organisation > DNA methylation > ROS1-mediated DNA demethylation > ROS1-recruitment complex > component IDM2/IDM3 (2); Chromatin organisation > DNA methylation > ROS1-mediated DNA demethylation > ROS1-recruitment complex > transposon-derived factor HDP1 (1); Chromatin organisation > DNA methylation > ROS1-mediated DNA demethylation > ROS1-recruitment complex > transposon-derived factor HDP2 (1)
